A KEGG organism pathway
Organism: Legionella sainthelensi (Prokaryotes > Bacteria > other Gammaproteobacteria > Legionella)
Genes are placed on KEGG's reference pathway by orthology. The organism may not use every step.

Reactions
Nitric oxide => Nitrous oxide. 2 Nitric oxide + 2 Ferrocytochrome c + 2 H+ <=> Nitrous oxide + 2 Ferricytochrome c + H2O (R00294, EC 1.7.2.5). Catalysed by nitric oxide reductase subunit B: CAB17_15210.
Ammonia => L-Glutamine. ATP + L-Glutamate + Ammonia <=> ADP + Orthophosphate + L-Glutamine (R00253, EC 6.3.1.2). Catalysed by glutamine synthetase: CAB17_09755, glnA (CAB17_14915).
L-Glutamate <=> Ammonia. L-Glutamate + NAD+ + H2O <=> 2-Oxoglutarate + Ammonia + NADH + H+ (R00243, EC 1.4.1.2). Catalysed by glutamate dehydrogenase: CAB17_08300, CAB17_13115.
CO2 => HCO3-. HCO3- + H+ <=> CO2 + H2O (R10092, EC 4.2.1.1). Catalysed by carbonic anhydrase: CAB17_08305, CAB17_08355, CAB17_11065, CAB17_18065.
2-Nitropropane => Nitrite. Ethylnitronate + Oxygen + Reduced FMN <=> Acetaldehyde + Nitrite + FMN + H2O (R00025, EC 1.13.12.16). Catalysed by nitronate monooxygenase: CAB17_08290.

This pathway is Nitrogen metabolism - Legionella sainthelensi.
KEGG pathway lsh00910
Class: Metabolism > Energy metabolism
